One subsystem of EMBL GEMs Vibrio nigripulchritudo SFn1, a genome-scale metabolic model of Vibrio nigripulchritudo SFn1: 11 reactions and 9 genes.
The model file names no subsystems; reactions are grouped by the subsystem or pathway that their identifiers have in BiGG, VMH, KEGG or MetaCyc, so a group may be only a fragment of its pathway.

- Starch => Dextrin in the extracellular space. Alpha amylase (EC 3.2.1.1), encoded by WP_022561716.1.
- H2O + NAD+ + Propanal => 2 H+ + NADH + Propionate (n-C3:0) in the cytosol. Aldehyde dehydrogenase  propanal  NAD, encoded by WP_022550414.1 or WP_049542246.1.
- H2O + NAD+ + Aminoacetaldehyde => Glycine + H+ + NADH in the cytosol. Aldehyde dehydrogenase  aminoacetaldehyde  NAD, encoded by WP_022550414.1 or WP_049542246.1.
- D Galactarate => H2O + 5 Dehydro 4 deoxy D glucarate in the cytosol. Galactarate dehydratase (EC 4.2.1.42), encoded by WP_038195161.1.
- 5 Dehydro 4 deoxy D glucarate => Pyruvate + 2 Hydroxy 3 oxopropanoate in the cytosol. 5 dehydro 4 deoxyglucarate aldolase (EC 4.1.2.20), no gene assigned.
- (R)-Glycerate + NAD+ <=> H+ + NADH + 2 Hydroxy 3 oxopropanoate in the cytosol. 2 hydroxy 3 oxopropionate reductase  NAD (EC 1.1.1, 1.1.1.60), encoded by WP_022560620.1.
- ATP + 2-Inosose => ADP + Dihydroxyacetone phosphate + 2 H+ + Malonate semialdehyde in the cytosol. Inositol catabolic reactions  lumped, no gene assigned.
- 2-Methylcitrate <=> Methylisocitrate in the cytosol. Methyl cis aconitase, encoded by WP_022550798.1.
- 2 H2O + Dextrin => 2 D-Glucose in the cytosol. Maltodextrin glucosidase  dextrin, encoded by WP_022550298.1.
- H2O + Salicin 6-phosphate => D-Glucose 6-phosphate + 2 Hydroxymethyl phenol in the cytosol. Salicin 6 phosphate glucohydrolase (EC 3.2.1.86), encoded by WP_022551641.1.
- H+ + L-tartrate => CO2 + (R)-Glycerate in the cytosol. Tartrate decarboxylase (EC 4.1.1.73), encoded by WP_022550121.1.

Subsystem: Carbohydrates and related molecules